One subsystem of AGORA2 Treponema denticola H 22, a genome-scale metabolic model of Treponema denticola H 22, version 2.01: 109 reactions and 5 genes.

reaction | equation | compartment | EC | gene rule | PMID
10-methyl-undecanoyl-ACPmalonyl-[acyl-carrier-protein] C-acyltransferase (decarboxylating) | 10-methyl-undecanoyl-ACP + proton + Malonyl-[acyl-carrier protein] -> 12-methyl-3-oxo-tridecanoyl-ACP + acyl carrier protein + Carbon dioxide | cytosol | 2.3.1.41 | unknown gene and HMPREF9726_RS10210 | -
12-methyl-3-oxo-tridecanoyl-ACPNADP+ oxidoreductase | 12-methyl-3-oxo-tridecanoyl-ACP + proton + Nicotinamide adenine dinucleotide phosphate - reduced <-> 12-methyl-3-hydroxy-tridecanoyl-ACP + Nicotinamide adenine dinucleotide phosphate | cytosol | 1.1.1.100 | HMPREF9726_RS10200 | -
12-methyl-tridecanoyl-ACPmalonyl-[acyl-carrier-protein] C-acyltransferase (decarboxylating) | 12-methyl-tridecanoyl-ACP + proton + Malonyl-[acyl-carrier protein] -> 14-methyl-3-oxo-pentadecanoyl-ACP + acyl carrier protein + Carbon dioxide | cytosol | 2.3.1.41 | unknown gene and HMPREF9726_RS10210 | -
14-methyl-3-oxo-pentadecanoyl-ACPNADP+ oxidoreductase | 14-methyl-3-oxo-pentadecanoyl-ACP + proton + Nicotinamide adenine dinucleotide phosphate - reduced <-> 14-methyl-3-hydroxy-pentadecanoyl-ACP + Nicotinamide adenine dinucleotide phosphate | cytosol | 1.1.1.100 | HMPREF9726_RS10200 | -
3-oxoacyl-[acyl-carrier-protein] synthase (n-C18:0) | proton + Malonyl-[acyl-carrier protein] + Palmitoyl-ACP (n-C16:0ACP) -> 3-Oxooctadecanoyl-[acyl-carrier protein] + acyl carrier protein + Carbon dioxide | cytosol | 2.3.1.41 | HMPREF9726_RS10210 and unknown gene | -
3-oxoacyl-[acyl-carrier-protein] reductase (n-C18:0) | 3-Oxooctadecanoyl-[acyl-carrier protein] + proton + Nicotinamide adenine dinucleotide phosphate - reduced <-> (R)-3-Hydroxyoctadecanoyl-[acyl-carrier protein] + Nicotinamide adenine dinucleotide phosphate | cytosol | 1.1.1.100 | HMPREF9726_RS10200 | -
2-methylpropionyl-ACPmalonyl-[acyl-carrier-protein] C-acyltransferase (decarboxylating) | 2-methylpropionyl-ACP,isobutyryl-ACP + proton + Malonyl-[acyl-carrier protein] -> 4-methyl-3-oxo-pentanoyl-ACP + acyl carrier protein + Carbon dioxide | cytosol | 2.3.1.41 | HMPREF9726_RS10210 and unknown gene | -
4-methyl-3-oxo-pentanoyl-ACPNADP+ oxidoreductase | 4-methyl-3-oxo-pentanoyl-ACP + proton + Nicotinamide adenine dinucleotide phosphate - reduced <-> 4-methyl-3-hydroxy-pentanoyl-ACP + Nicotinamide adenine dinucleotide phosphate | cytosol | 1.1.1.100 | HMPREF9726_RS10200 | -
3-methylbutanoyl-ACPmalonyl-[acyl-carrier-protein] C-acyltransferase (decarboxylating) | 3-methylbutanoyl-ACP,isovaleryl-ACP + proton + Malonyl-[acyl-carrier protein] -> 5-methyl-3-oxo-hexanoyl-ACP + acyl carrier protein + Carbon dioxide | cytosol | 2.3.1.41 | unknown gene and HMPREF9726_RS10210 | -
5-methyl-3-oxo-hexanoyl-ACPNADP+ oxidoreductase | 5-methyl-3-oxo-hexanoyl-ACP + proton + Nicotinamide adenine dinucleotide phosphate - reduced <-> 5-methyl-3-hydroxy-hexanoyl-ACP + Nicotinamide adenine dinucleotide phosphate | cytosol | 1.1.1.100 | HMPREF9726_RS10200 | -
5-methyl-3-hydroxy-hexanoyl-ACP hydro-lyase | 5-methyl-3-hydroxy-hexanoyl-ACP -> 5-methyl-trans-hex-2-enoyl-ACP + Water | cytosol | 4.2.1.59 | - | -
5mthex2eACP[c][e]:nad[c]P+ oxidoreductase (A-specific) | 5-methyl-trans-hex-2-enoyl-ACP + proton + Nicotinamide adenine dinucleotide phosphate - reduced -> 5-methyl-hexanoyl-ACP + Nicotinamide adenine dinucleotide phosphate | cytosol | 1.3.1.10 | - | -
5-methyl-hexanoyl-ACPmalonyl-[acyl-carrier-protein] C-acyltransferase (decarboxylating) | 5-methyl-hexanoyl-ACP + proton + Malonyl-[acyl-carrier protein] -> 7-methyl-3-oxo-octanoyl-ACP + acyl carrier protein + Carbon dioxide | cytosol | 2.3.1.41 | HMPREF9726_RS10210 and unknown gene | -
7-methyl-3-oxo-octanoyl-ACPNADP+ oxidoreductase | 7-methyl-3-oxo-octanoyl-ACP + proton + Nicotinamide adenine dinucleotide phosphate - reduced <-> 7-methyl-3-hydroxy-octanoyl-ACP + Nicotinamide adenine dinucleotide phosphate | cytosol | 1.1.1.100 | HMPREF9726_RS10200 | -
7-methyl-3-hydroxy-octanoyl-ACP hydro-lyase | 7-methyl-3-hydroxy-octanoyl-ACP -> 7-methyl-trans-oct-2-enoyl-ACP + Water | cytosol | 4.2.1.59 | - | -
7mtoct2eACP[c][e]:nad[c]P+ oxidoreductase (A-specific) | 7-methyl-trans-oct-2-enoyl-ACP + proton + Nicotinamide adenine dinucleotide phosphate - reduced -> 7-methyl-octanoyl-ACP + Nicotinamide adenine dinucleotide phosphate | cytosol | 1.3.1.10 | - | -
7-methyl-octanoyl-ACPmalonyl-[acyl-carrier-protein] C-acyltransferase (decarboxylating) | 7-methyl-octanoyl-ACP + proton + Malonyl-[acyl-carrier protein] -> 9-methyl-3-oxo-decanoyl-ACP + acyl carrier protein + Carbon dioxide | cytosol | 2.3.1.41 | HMPREF9726_RS10210 and unknown gene | -
9-methyl-3-oxo-decanoyl-ACPNADP+ oxidoreductase | 9-methyl-3-oxo-decanoyl-ACP + proton + Nicotinamide adenine dinucleotide phosphate - reduced <-> 9-methyl-3-hydroxy-decanoyl-ACP + Nicotinamide adenine dinucleotide phosphate | cytosol | 1.1.1.100 | HMPREF9726_RS10200 | -
9-methyl-3-hydroxy-decanoyl-ACP hydro-lyase | 9-methyl-3-hydroxy-decanoyl-ACP -> 9-methyl-trans-dec-2-enoyl-ACP + Water | cytosol | 4.2.1.59 | - | -
9-methyl-trans-dec-2-enoyl-ACPNAD+ oxidoreductase (A-specific) | 9-methyl-trans-dec-2-enoyl-ACP + proton + Nicotinamide adenine dinucleotide - reduced -> 9-methyl-decanoyl-ACP + Nicotinamide adenine dinucleotide | cytosol | 1.3.1.9 | - | -
9-methyl-decanoyl-ACPmalonyl-[acyl-carrier-protein] C-acyltransferase (decarboxylating) | 9-methyl-decanoyl-ACP + proton + Malonyl-[acyl-carrier protein] -> 11-methyl-3-oxo-dodecanoyl-ACP + acyl carrier protein + Carbon dioxide | cytosol | 2.3.1.41 | HMPREF9726_RS10210 and unknown gene | -
11-methyl-3-oxo-dodecanoyl-ACPNADP+ oxidoreductase | 11-methyl-3-oxo-dodecanoyl-ACP + proton + Nicotinamide adenine dinucleotide phosphate - reduced <-> 11-methyl-3-hydroxy-dodecanoyl-ACP + Nicotinamide adenine dinucleotide phosphate | cytosol | 1.1.1.100 | HMPREF9726_RS10200 | -
11-methyl-3-hydroxy-dodecanoyl-ACP hydro-lyase | 11-methyl-3-hydroxy-dodecanoyl-ACP -> 11-methyl-trans-dodec-2-enoyl-ACP + Water | cytosol | 4.2.1.59 | - | -
11-methyl-trans-dodec-2-enoyl-ACPNAD+ oxidoreductase (A-specific) | 11-methyl-trans-dodec-2-enoyl-ACP + proton + Nicotinamide adenine dinucleotide - reduced -> 11-methyl-dodecanoyl-ACP + Nicotinamide adenine dinucleotide | cytosol | 1.3.1.9 | - | -
11-methyl-dodecanoyl-ACPmalonyl-[acyl-carrier-protein] C-acyltransferase (decarboxylating) | 11-methyl-dodecanoyl-ACP + proton + Malonyl-[acyl-carrier protein] -> 13-methyl-3-oxo-tetra-decanoyl-ACP + acyl carrier protein + Carbon dioxide | cytosol | 2.3.1.41 | unknown gene and HMPREF9726_RS10210 | -
13-methyl-3-oxo-tetra-decanoyl-ACPNADP+ oxidoreductase | 13-methyl-3-oxo-tetra-decanoyl-ACP + proton + Nicotinamide adenine dinucleotide phosphate - reduced <-> 13-methyl-3-hydroxy-tetra-decanoyl-ACP + Nicotinamide adenine dinucleotide phosphate | cytosol | 1.1.1.100 | HMPREF9726_RS10200 | -
13-methyl-3-hydroxy-tetra-decanoyl-ACP hydro-lyase | 13-methyl-3-hydroxy-tetra-decanoyl-ACP -> 13-methyl-trans-tetra-dec-2-enoyl-ACP + Water | cytosol | 4.2.1.59 | - | -
13-methyl-trans-tetra-dec-2-enoyl-ACPNAD+ oxidoreductase (A-specific) | 13-methyl-trans-tetra-dec-2-enoyl-ACP + proton + Nicotinamide adenine dinucleotide - reduced -> 13-methyl-tetra-decanoyl-ACP + Nicotinamide adenine dinucleotide | cytosol | 1.3.1.9 | - | -
13-methyl-tetra-decanoyl-ACPmalonyl-[acyl-carrier-protein] C-acyltransferase (decarboxylating) | 13-methyl-tetra-decanoyl-ACP + proton + Malonyl-[acyl-carrier protein] -> 15-methyl-3-oxo-hexa-decanoyl-ACP + acyl carrier protein + Carbon dioxide | cytosol | 2.3.1.41 | unknown gene and HMPREF9726_RS10210 | -
15-methyl-3-oxo-hexa-decanoyl-ACPNADP+ oxidoreductase | 15-methyl-3-oxo-hexa-decanoyl-ACP + proton + Nicotinamide adenine dinucleotide phosphate - reduced <-> 15-methyl-3-hydroxy-hexa-decanoyl-ACP + Nicotinamide adenine dinucleotide phosphate | cytosol | 1.1.1.100 | HMPREF9726_RS10200 | -
15-methyl-3-hydroxy-hexa-decanoyl-ACP hydro-lyase | 15-methyl-3-hydroxy-hexa-decanoyl-ACP -> 15-methyl-trans-hexa-dec-2-enoyl-ACP + Water | cytosol | 4.2.1.59 | - | -
15mtpalm2eACP[c][e]:nad[c]P+ oxidoreductase (A-specific) | 15-methyl-trans-hexa-dec-2-enoyl-ACP + proton + Nicotinamide adenine dinucleotide phosphate - reduced -> 15-methyl-hexa-decanoyl-ACP + Nicotinamide adenine dinucleotide phosphate | cytosol | 1.3.1.10 | - | -
4-methyl-3-oxo-hexanoyl-ACPmalonyl-[acyl-carrier-protein] C-acyltransferase (decarboxylating) | 2-methylbutanoyl-ACP,2-methylbutyryl-ACP + proton + Malonyl-[acyl-carrier protein] -> 4-methyl-3-oxo-hexanoyl-ACP + acyl carrier protein + Carbon dioxide | cytosol | 2.3.1.41 | HMPREF9726_RS10210 and unknown gene | -
4-methyl-3-oxo-hexanoyl-ACPNADP+ oxidoreductase | 4-methyl-3-oxo-hexanoyl-ACP + proton + Nicotinamide adenine dinucleotide phosphate - reduced <-> 4-methyl-3-hydroxy-hexanoyl-ACP + Nicotinamide adenine dinucleotide phosphate | cytosol | 1.1.1.100 | HMPREF9726_RS10200 | -
4-methyl-3-hydroxy-hexanoyl-ACP hydro-lyase | 4-methyl-3-hydroxy-hexanoyl-ACP -> 4-methyl-trans-hex-2-enoyl-ACP + Water | cytosol | 4.2.1.59 | - | -
4mthex2eACP[c][e]:nad[c]P+ oxidoreductase (A-specific) | 4-methyl-trans-hex-2-enoyl-ACP + proton + Nicotinamide adenine dinucleotide phosphate - reduced -> 4-methyl-hexanoyl-ACP + Nicotinamide adenine dinucleotide phosphate | cytosol | 1.3.1.10 | - | -
4-methyl-hexanoyl-ACPmalonyl-[acyl-carrier-protein] C-acyltransferase (decarboxylating) | 4-methyl-hexanoyl-ACP + proton + Malonyl-[acyl-carrier protein] -> 6-methyl-3-oxo-octanoyl-ACP + acyl carrier protein + Carbon dioxide | cytosol | 2.3.1.41 | unknown gene and HMPREF9726_RS10210 | -
6-methyl-3-oxo-octanoyl-ACPNADP+ oxidoreductase | 6-methyl-3-oxo-octanoyl-ACP + proton + Nicotinamide adenine dinucleotide phosphate - reduced <-> 6-methyl-3-hydroxy-octanoyl-ACP + Nicotinamide adenine dinucleotide phosphate | cytosol | 1.1.1.100 | HMPREF9726_RS10200 | -
6-methyl-3-hydroxy-octanoyl-ACP hydro-lyase | 6-methyl-3-hydroxy-octanoyl-ACP -> 6-methyl-trans-oct-2-enoyl-ACP + Water | cytosol | 4.2.1.59 | - | -
6-methyl-trans-oct-2-enoyl-ACPNAD+ oxidoreductase (A-specific) | 6-methyl-trans-oct-2-enoyl-ACP + proton + Nicotinamide adenine dinucleotide - reduced -> 6-methyl-octanoyl-ACP + Nicotinamide adenine dinucleotide | cytosol | 1.3.1.9 | - | -
6-methyl-octanoyl-ACPmalonyl-[acyl-carrier-protein] C-acyltransferase (decarboxylating) | 6-methyl-octanoyl-ACP + proton + Malonyl-[acyl-carrier protein] -> 8-methyl-3-oxo-decanoyl-ACP + acyl carrier protein + Carbon dioxide | cytosol | 2.3.1.41 | HMPREF9726_RS10210 and unknown gene | -
8-methyl-3-oxo-decanoyl-ACPNADP+ oxidoreductase | 8-methyl-3-oxo-decanoyl-ACP + proton + Nicotinamide adenine dinucleotide phosphate - reduced <-> 8-methyl-3-hydroxy-decanoyl-ACP + Nicotinamide adenine dinucleotide phosphate | cytosol | 1.1.1.100 | HMPREF9726_RS10200 | -
8-methyl-3-hydroxy-decanoyl-ACP hydro-lyase | 8-methyl-3-hydroxy-decanoyl-ACP -> 8-methyl-trans-dec-2-enoyl-ACP + Water | cytosol | 4.2.1.59 | - | -
8-methyl-trans-dec-2-enoyl-ACPNAD+ oxidoreductase (A-specific) | 8-methyl-trans-dec-2-enoyl-ACP + proton + Nicotinamide adenine dinucleotide - reduced -> 8-methyl-decanoyl-ACP + Nicotinamide adenine dinucleotide | cytosol | 1.3.1.9 | - | -
8-methyl-decanoyl-ACPmalonyl-[acyl-carrier-protein] C-acyltransferase (decarboxylating) | 8-methyl-decanoyl-ACP + proton + Malonyl-[acyl-carrier protein] -> 10-methyl-3-oxo-dodecanoyl-ACP + acyl carrier protein + Carbon dioxide | cytosol | 2.3.1.41 | HMPREF9726_RS10210 and unknown gene | -
10-methyl-3-oxo-dodecanoyl-ACPNADP+ oxidoreductase | 10-methyl-3-oxo-dodecanoyl-ACP + proton + Nicotinamide adenine dinucleotide phosphate - reduced <-> 10-methyl-3-hydroxy-dodecanoyl-ACP + Nicotinamide adenine dinucleotide phosphate | cytosol | 1.1.1.100 | HMPREF9726_RS10200 | -
10-methyl-3-hydroxy-dodecanoyl-ACP hydro-lyase | 10-methyl-3-hydroxy-dodecanoyl-ACP -> 10-methyl-trans-dodec-2-enoyl-ACP + Water | cytosol | 4.2.1.59 | - | -
10mtddec2eACP[c][e]:nad[c]P+ oxidoreductase (A-specific) | 10-methyl-trans-dodec-2-enoyl-ACP + proton + Nicotinamide adenine dinucleotide phosphate - reduced -> 10-methyl-dodecanoyl-ACP + Nicotinamide adenine dinucleotide phosphate | cytosol | 1.3.1.10 | - | -
10-methyl-dodecanoyl-ACPmalonyl-[acyl-carrier-protein] C-acyltransferase (decarboxylating) | 10-methyl-dodecanoyl-ACP + proton + Malonyl-[acyl-carrier protein] -> 12-methyl-3-oxo-tetra-decanoyl-ACP + acyl carrier protein + Carbon dioxide | cytosol | 2.3.1.41 | HMPREF9726_RS10210 and unknown gene | -
12-methyl-3-oxo-tetra-decanoyl-ACPNADP+ oxidoreductase | 12-methyl-3-oxo-tetra-decanoyl-ACP + proton + Nicotinamide adenine dinucleotide phosphate - reduced <-> 12-methyl-3-hydroxy-tetra-decanoyl-ACP + Nicotinamide adenine dinucleotide phosphate | cytosol | 1.1.1.100 | HMPREF9726_RS10200 | -
12-methyl-3-hydroxy-tetra-decanoyl-ACP hydro-lyase | 12-methyl-3-hydroxy-tetra-decanoyl-ACP -> 12-methyl-trans-tetra-dec-2-enoyl-ACP + Water | cytosol | 4.2.1.59 | - | -
12-methyl-trans-tetra-dec-2-enoyl-ACPNAD+ oxidoreductase (A-specific) | 12-methyl-trans-tetra-dec-2-enoyl-ACP + proton + Nicotinamide adenine dinucleotide - reduced -> 12-methyl-tetra-decanoyl-ACP + Nicotinamide adenine dinucleotide | cytosol | 1.3.1.9 | - | -
12-methyl-tetra-decanoyl-ACPmalonyl-[acyl-carrier-protein] C-acyltransferase (decarboxylating) | 12-methyl-tetra-decanoyl-ACP + proton + Malonyl-[acyl-carrier protein] -> 14-methyl-3-oxo-hexa-decanoyl-ACP + acyl carrier protein + Carbon dioxide | cytosol | 2.3.1.41 | unknown gene and HMPREF9726_RS10210 | -
14-methyl-3-oxo-hexa-decanoyl-ACPNADP+ oxidoreductase | 14-methyl-3-oxo-hexa-decanoyl-ACP + proton + Nicotinamide adenine dinucleotide phosphate - reduced <-> 14-methyl-3-hydroxy-hexa-decanoyl-ACP + Nicotinamide adenine dinucleotide phosphate | cytosol | 1.1.1.100 | HMPREF9726_RS10200 | -
14-methyl-3-hydroxy-hexa-decanoyl-ACP hydro-lyase | 14-methyl-3-hydroxy-hexa-decanoyl-ACP -> 14-methyl-trans-hexa-dec-2-enoyl-ACP + Water | cytosol | 4.2.1.59 | - | -
14mtpalm2eACP[c][e]:nad[c]P+ oxidoreductase (A-specific) | 14-methyl-trans-hexa-dec-2-enoyl-ACP + proton + Nicotinamide adenine dinucleotide phosphate - reduced -> 14-methyl-hexa-decanoyl-ACP + Nicotinamide adenine dinucleotide phosphate | cytosol | 1.3.1.10 | - | -
4-methyl-pentanoyl-ACPmalonyl-[acyl-carrier-protein] C-acyltransferase (decarboxylating) | 4-methyl-pentanoyl-ACP + proton + Malonyl-[acyl-carrier protein] -> 6-methyl-3-oxo-heptanoyl-ACP + acyl carrier protein + Carbon dioxide | cytosol | 2.3.1.41 | HMPREF9726_RS10210 and unknown gene | -
6-methyl-3-oxo-heptanoyl-ACPNADP+ oxidoreductase | 6-methyl-3-oxo-heptanoyl-ACP + proton + Nicotinamide adenine dinucleotide phosphate - reduced <-> 6-methyl-3-hydroxy-heptanoyl-ACP + Nicotinamide adenine dinucleotide phosphate | cytosol | 1.1.1.100 | HMPREF9726_RS10200 | -
6-methyl-heptanoyl-ACPmalonyl-[acyl-carrier-protein] C-acyltransferase (decarboxylating) | 6-methyl-heptanoyl-ACP + proton + Malonyl-[acyl-carrier protein] -> 8-methyl-3-oxo-nonanoyl-ACP + acyl carrier protein + Carbon dioxide | cytosol | 2.3.1.41 | HMPREF9726_RS10210 and unknown gene | -
8-methyl-3-oxo-nonanoyl-ACPNADP+ oxidoreductase | 8-methyl-3-oxo-nonanoyl-ACP + proton + Nicotinamide adenine dinucleotide phosphate - reduced <-> 8-methyl-3-hydroxy-nonanoyl-ACP + Nicotinamide adenine dinucleotide phosphate | cytosol | 1.1.1.100 | HMPREF9726_RS10200 | -
8-methyl-nonanoyl-ACPmalonyl-[acyl-carrier-protein] C-acyltransferase (decarboxylating) | 8-methyl-nonanoyl-ACP + proton + Malonyl-[acyl-carrier protein] -> 10-methyl-3-oxo-undecanoyl-ACP + acyl carrier protein + Carbon dioxide | cytosol | 2.3.1.41 | unknown gene and HMPREF9726_RS10210 | -
10-methyl-3-oxo-undecanoyl-ACPNADP+ oxidoreductase | 10-methyl-3-oxo-undecanoyl-ACP + proton + Nicotinamide adenine dinucleotide phosphate - reduced <-> 10-methyl-3-hydroxy-undecanoyl-ACP + Nicotinamide adenine dinucleotide phosphate | cytosol | 1.1.1.100 | HMPREF9726_RS10200 | -
Fatty-Acid- Coenzyme A Ligase (Tetradecanoate) | ATP + Coenzyme A + tetradecanoate (n-C14:0) -> AMP + Diphosphate + Tetradecanoyl-CoA (n-C14:0CoA) | cytosol | 6.2.1.3 | HMPREF9726_RS02620 or HMPREF9726_RS04530 | -
C160 Fatty Acid Activation | ATP + Coenzyme A + Hexadecanoate (n-C16:0) -> AMP + Palmitoyl-CoA (n-C16:0CoA) + Diphosphate | cytosol | 6.2.1.3 | HMPREF9726_RS04530 or HMPREF9726_RS02620 | -
Fatty-Acid- Coenzyme A Ligase (Hexadecenoate) | ATP + Coenzyme A + Hexadecenoate (n-C16:1) <-> AMP + Hexadecenoyl-CoA (n-C16:1CoA) + Diphosphate | cytosol | - | HMPREF9726_RS04530 or HMPREF9726_RS02620 | -
C180 Fatty Acid Activation | ATP + Coenzyme A + octadecanoate (n-C18:0) -> AMP + Diphosphate + Stearoyl-CoA (n-C18:0CoA) | cytosol | 6.2.1.3 | HMPREF9726_RS04530 or HMPREF9726_RS02620 | -
C181 Fatty Acid Activation | ATP + Coenzyme A + octadecenoate (n-C18:1) -> AMP + Octadecenoyl-CoA (n-C18:1CoA) + Diphosphate | cytosol | 6.2.1.3 | HMPREF9726_RS02620 or HMPREF9726_RS04530 | -
fatty-acid--CoA ligase (ANTEISO15) | ATP + Coenzyme A + Fatty acid (Anteiso-C15:0) <-> fa4coa,Anteiso-C15:0 CoA Anteisopentadecanoyl-CoA + AMP + Diphosphate | cytosol | 6.2.1.3 | HMPREF9726_RS04530 or HMPREF9726_RS02620 | -
fatty-acid--CoA ligase (ANTEISO17) | ATP + Coenzyme A + Fatty acid (Anteiso-C17:0) <-> fa12coa,Anteiso-C17:0 CoA Anteisoheptadecanoyl-CoA + AMP + Diphosphate | cytosol | 6.2.1.3 | HMPREF9726_RS04530 or HMPREF9726_RS02620 | -
fatty-acid--CoA ligase (ISO14) | ATP + Coenzyme A + Fatty acid (Iso-C14:0) <-> AMP + fa1coa,Iso-C14:0 CoA Isotetradecanoyl-CoA + Diphosphate | cytosol | 6.2.1.3 | HMPREF9726_RS04530 or HMPREF9726_RS02620 | -
fatty-acid--CoA ligase (ISO15) | ATP + Coenzyme A + Fatty acid (Iso-C15:0) <-> AMP + fa3coa,Iso-C15:0 CoA Isopentadecanoyl-CoA + Diphosphate | cytosol | 6.2.1.3 | HMPREF9726_RS04530 or HMPREF9726_RS02620 | -
fatty-acid--CoA ligase (ISO16) | ATP + Coenzyme A + Fatty acid (iso-C16:0) <-> AMP + fa6coa,Iso-C16:0 CoA Isohexadecanoyl-CoA + Diphosphate | cytosol | 6.2.1.3 | HMPREF9726_RS02620 or HMPREF9726_RS04530 | -
fatty-acid--CoA ligase (ISO17) | ATP + Coenzyme A + Fatty acid (Iso-C17:0) <-> AMP + fa11coa, Iso-C17:0 CoA Isoheptadecanoyl-CoA + Diphosphate | cytosol | 6.2.1.3 | HMPREF9726_RS04530 or HMPREF9726_RS02620 | -
3-hydroxyacyl-CoA dehydrogenase (acetoacetyl-CoA) | Acetoacetyl-CoA + proton + Nicotinamide adenine dinucleotide - reduced <-> (S)-3-hydroxybutanoyl-CoA(4-) + Nicotinamide adenine dinucleotide | cytosol | 1.1.1.35 | HMPREF9726_RS10245 and unknown gene | -
3-hydroxyacyl-CoA dehydrogenase (3-oxohexanoyl-CoA) | 3-Oxohexanoyl-CoA + proton + Nicotinamide adenine dinucleotide - reduced <-> (S)-3-Hydroxyhexanoyl-CoA + Nicotinamide adenine dinucleotide | cytosol | 1.1.1.35 | HMPREF9726_RS10245 and unknown gene | -
3-hydroxyacyl-CoA dehydrogenase (3-oxooctanoyl-CoA) | 3-Oxooctanoyl-CoA + proton + Nicotinamide adenine dinucleotide - reduced <-> (S)-3-Hydroxyoctanoyl-CoA + Nicotinamide adenine dinucleotide | cytosol | 1.1.1.35 | HMPREF9726_RS10245 and unknown gene | -
3-hydroxyacyl-CoA dehydrogenase (3-oxodecanoyl-CoA) | 3-Oxodecanoyl-CoA + proton + Nicotinamide adenine dinucleotide - reduced <-> (S)-3-Hydroxydecanoyl-CoA + Nicotinamide adenine dinucleotide | cytosol | 1.1.1.35 | HMPREF9726_RS10245 and unknown gene | -
3-hydroxyacyl-CoA dehydrogenase (3-oxododecanoyl-CoA) | 3-Oxododecanoyl-CoA + proton + Nicotinamide adenine dinucleotide - reduced <-> (S)-3-Hydroxydodecanoyl-CoA + Nicotinamide adenine dinucleotide | cytosol | 1.1.1.35 | unknown gene and HMPREF9726_RS10245 | -
3-hydroxyacyl-CoA dehydrogenase (3-oxotetradecanoyl-CoA) | 3-Oxotetradecanoyl-CoA + proton + Nicotinamide adenine dinucleotide - reduced <-> (S)-3-Hydroxytetradecanoyl-CoA + Nicotinamide adenine dinucleotide | cytosol | 1.1.1.35 | unknown gene and HMPREF9726_RS10245 | -
3-hydroxyacyl-CoA dehydrogenase (3-oxohexadecanoyl-CoA) | 3-oxopalmitoyl-CoA(4-) + proton + Nicotinamide adenine dinucleotide - reduced <-> (S)-3-Hydroxyhexadecanoyl-CoA + Nicotinamide adenine dinucleotide | cytosol | 1.1.1.35 | HMPREF9726_RS10245 and unknown gene | -
3-hydroxyacyl-CoA dehydrogenase (2-Methylacetoacetyl-CoA) | (2S,3S)-3-hydroxy-2-methylbutanoyl-CoA(4-) + Nicotinamide adenine dinucleotide <-> 2-methylacetoacetyl-CoA(4-) + proton + Nicotinamide adenine dinucleotide - reduced | cytosol | 1.1.1.35 | HMPREF9726_RS10245 and unknown gene | -
3-hydroxyadipyl-CoA dehydrogenase (NADH) | (3S)-3-Hydroxyadipyl-CoA + Nicotinamide adenine dinucleotide -> proton + Nicotinamide adenine dinucleotide - reduced + 3-Oxoadipyl-CoA | cytosol | 1.1.1.35 | HMPREF9726_RS10245 and unknown gene | -
beta-ketoacyl-ACP synthase | Acetyl-ACP + proton + Malonyl-[acyl-carrier protein] -> acyl carrier protein + Acetoacetyl-ACP + Carbon dioxide | cytosol | 2.3.1.41 | HMPREF9726_RS10210 and unknown gene | -
3-oxoacyl-[acyl-carrier-protein] reductase (n-C4:0) | Acetoacetyl-ACP + proton + Nicotinamide adenine dinucleotide phosphate - reduced <-> (3R)-3-Hydroxyacyl-[acyl-carrier protein] + Nicotinamide adenine dinucleotide phosphate | cytosol | 1.1.1.100 | HMPREF9726_RS10200 | -
3-hydroxyacyl-[acyl-carrier-protein] dehydratase (n-C4:0) | (3R)-3-Hydroxyacyl-[acyl-carrier protein] -> But-2-enoyl-[acyl-carrier protein] + Water | cytosol | 4.2.1.59 | - | -
enoyl-[acyl-carrier-protein] reductase (NADH) (n-C4:0) | But-2-enoyl-[acyl-carrier protein] + proton + Nicotinamide adenine dinucleotide - reduced -> Butyryl-ACP (n-C4:0ACP) + Nicotinamide adenine dinucleotide | cytosol | 1.3.1.9 | - | -
3-oxoacyl-[acyl-carrier-protein] synthase (n-C6:0) | Butyryl-ACP (n-C4:0ACP) + proton + Malonyl-[acyl-carrier protein] -> 3-Oxohexanoyl-[acyl-carrier protein] + acyl carrier protein + Carbon dioxide | cytosol | 2.3.1.41 | unknown gene and HMPREF9726_RS10210 | -
3-oxoacyl-[acyl-carrier-protein] reductase (n-C6:0) | 3-Oxohexanoyl-[acyl-carrier protein] + proton + Nicotinamide adenine dinucleotide phosphate - reduced <-> (R)-3-Hydroxyhexanoyl-[acyl-carrier protein] + Nicotinamide adenine dinucleotide phosphate | cytosol | 1.1.1.100 | HMPREF9726_RS10200 | -
3-hydroxyacyl-[acyl-carrier-protein] dehydratase (n-C6:0) | (R)-3-Hydroxyhexanoyl-[acyl-carrier protein] -> Water + trans-Hex-2-enoyl-[acyl-carrier protein] | cytosol | 4.2.1.59 | - | -
enoyl-[acyl-carrier-protein] reductase (NADH) (n-C6:0) | proton + Nicotinamide adenine dinucleotide - reduced + trans-Hex-2-enoyl-[acyl-carrier protein] -> Hexanoyl-ACP (n-C6:0ACP) + Nicotinamide adenine dinucleotide | cytosol | 1.3.1.9 | - | -
3-oxoacyl-[acyl-carrier-protein] synthase (n-C8:0) | proton + Hexanoyl-ACP (n-C6:0ACP) + Malonyl-[acyl-carrier protein] -> 3-Oxooctanoyl-[acyl-carrier protein] + acyl carrier protein + Carbon dioxide | cytosol | 2.3.1.41 | unknown gene and HMPREF9726_RS10210 | -
3-oxoacyl-[acyl-carrier-protein] reductase (n-C8:0) | 3-Oxooctanoyl-[acyl-carrier protein] + proton + Nicotinamide adenine dinucleotide phosphate - reduced <-> (R)-3-Hydroxyoctanoyl-[acyl-carrier protein] + Nicotinamide adenine dinucleotide phosphate | cytosol | 1.1.1.100 | HMPREF9726_RS10200 | -
3-hydroxyacyl-[acyl-carrier-protein] dehydratase (n-C8:0) | (R)-3-Hydroxyoctanoyl-[acyl-carrier protein] -> Water + trans-Oct-2-enoyl-[acyl-carrier protein] | cytosol | 4.2.1.59 | - | -
enoyl-[acyl-carrier-protein] reductase (NADH) (n-C8:0) | proton + Nicotinamide adenine dinucleotide - reduced + trans-Oct-2-enoyl-[acyl-carrier protein] -> Nicotinamide adenine dinucleotide + Octanoyl-ACP (n-C8:0ACP) | cytosol | 1.3.1.9 | - | -
3-oxoacyl-[acyl-carrier-protein] synthase (n-C10:0) | proton + Malonyl-[acyl-carrier protein] + Octanoyl-ACP (n-C8:0ACP) -> 3-Oxodecanoyl-[acyl-carrier protein] + acyl carrier protein + Carbon dioxide | cytosol | 2.3.1.41 | unknown gene and HMPREF9726_RS10210 | -
3-oxoacyl-[acyl-carrier-protein] reductase (n-C10:0) | 3-Oxodecanoyl-[acyl-carrier protein] + proton + Nicotinamide adenine dinucleotide phosphate - reduced <-> (R)-3-Hydroxydecanoyl-[acyl-carrier protein] + Nicotinamide adenine dinucleotide phosphate | cytosol | 1.1.1.100 | HMPREF9726_RS10200 | -
3-hydroxyacyl-[acyl-carrier-protein] dehydratase (n-C10:0) | (R)-3-Hydroxydecanoyl-[acyl-carrier protein] -> Water + trans-Dec-2-enoyl-[acyl-carrier protein] | cytosol | 4.2.1.59 | - | -
enoyl-[acyl-carrier-protein] reductase (NADH) (n-C10:0) | proton + Nicotinamide adenine dinucleotide - reduced + trans-Dec-2-enoyl-[acyl-carrier protein] -> Decanoyl-ACP (n-C10:0ACP) + Nicotinamide adenine dinucleotide | cytosol | 1.3.1.9 | - | -
3-oxoacyl-[acyl-carrier-protein] synthase (n-C12:0) | Decanoyl-ACP (n-C10:0ACP) + proton + Malonyl-[acyl-carrier protein] -> 3-Oxododecanoyl-[acyl-carrier protein] + acyl carrier protein + Carbon dioxide | cytosol | 2.3.1.41 | HMPREF9726_RS10210 and unknown gene | -
3-oxoacyl-[acyl-carrier-protein] reductase (n-C12:0) | 3-Oxododecanoyl-[acyl-carrier protein] + proton + Nicotinamide adenine dinucleotide phosphate - reduced <-> (R)-3-Hydroxydodecanoyl-[acyl-carrier protein] + Nicotinamide adenine dinucleotide phosphate | cytosol | 1.1.1.100 | HMPREF9726_RS10200 | -
3-hydroxyacyl-[acyl-carrier-protein] dehydratase (n-C12:0) | (R)-3-Hydroxydodecanoyl-[acyl-carrier protein] -> Water + trans-Dodec-2-enoyl-[acyl-carrier protein] | cytosol | 4.2.1.59 | - | -
enoyl-[acyl-carrier-protein] reductase (NADH) (n-C12:0) | proton + Nicotinamide adenine dinucleotide - reduced + trans-Dodec-2-enoyl-[acyl-carrier protein] -> Dodecanoyl-ACP (n-C12:0ACP) + Nicotinamide adenine dinucleotide | cytosol | 1.3.1.9 | - | -
3-oxoacyl-[acyl-carrier-protein] synthase (n-C14:0) | Dodecanoyl-ACP (n-C12:0ACP) + proton + Malonyl-[acyl-carrier protein] -> 3-Oxotetradecanoyl-[acyl-carrier protein] + acyl carrier protein + Carbon dioxide | cytosol | 2.3.1.41 | HMPREF9726_RS10210 and unknown gene | -
3-oxoacyl-[acyl-carrier-protein] reductase (n-C14:0) | 3-Oxotetradecanoyl-[acyl-carrier protein] + proton + Nicotinamide adenine dinucleotide phosphate - reduced <-> (R)-3-Hydroxytetradecanoyl-[acyl-carrier protein] + Nicotinamide adenine dinucleotide phosphate | cytosol | 1.1.1.100 | HMPREF9726_RS10200 | -
3-hydroxyacyl-[acyl-carrier-protein] dehydratase (n-C14:0) | (R)-3-Hydroxytetradecanoyl-[acyl-carrier protein] -> Water + trans-Tetradec-2-enoyl-[acyl-carrier protein] | cytosol | 4.2.1.59 | - | -
enoyl-[acyl-carrier-protein] reductase (NADH) (n-C14:0) | proton + Nicotinamide adenine dinucleotide - reduced + trans-Tetradec-2-enoyl-[acyl-carrier protein] -> Myristoyl-ACP (n-C14:0ACP) + Nicotinamide adenine dinucleotide | cytosol | 1.3.1.9 | - | -
3-oxoacyl-[acyl-carrier-protein] synthase (n-C16:0) | proton + Malonyl-[acyl-carrier protein] + Myristoyl-ACP (n-C14:0ACP) -> 3-Oxohexadecanoyl-[acyl-carrier protein] + acyl carrier protein + Carbon dioxide | cytosol | 2.3.1.41 | unknown gene and HMPREF9726_RS10210 | -
3-oxoacyl-[acyl-carrier-protein] reductase (n-C16:0) | 3-Oxohexadecanoyl-[acyl-carrier protein] + proton + Nicotinamide adenine dinucleotide phosphate - reduced <-> R-3-hydroxypalmitoyl-[acyl-carrier protein] + Nicotinamide adenine dinucleotide phosphate | cytosol | 1.1.1.100 | HMPREF9726_RS10200 | -
Fatty acid biosynthesis (n-C18:0) | Acetoacetyl-ACP + 23 proton + 7 Malonyl-[acyl-carrier protein] + 16 Nicotinamide adenine dinucleotide phosphate - reduced -> 7 acyl carrier protein + 7 Carbon dioxide + 8 Water + 16 Nicotinamide adenine dinucleotide phosphate + Octadecanoyl-ACP (n-C18:0ACP) | cytosol | - | - | -

Genes: HMPREF9726_RS10200, HMPREF9726_RS10210, HMPREF9726_RS02620, HMPREF9726_RS04530, HMPREF9726_RS10245

Subsystem: Fatty acid synthesis